One subsystem of phaeogem Pelvetia canaliculata, a genome-scale metabolic model of Pelvetia canaliculata: 21 reactions and 29 genes.

1. RXN-17850
   an N-terminal-L-methionyl-L-asparaginyl-[protein] + acetyl-CoA => an N-terminal-Nα-acetyl-L-methionyl-L-asparaginyl-[protein] + CoA + H+  (cytosol)
   Genes: (P_canaliculata_contig6747_20177_1 and P_canaliculata_contig83071_22090_1) or (P_canaliculata_contig6747_20177_1 and P_canaliculata_contig24541_11728_1 and P_canaliculata_contig83071_22090_1)

2. RXN-17851
   an N-terminal-L-methionyl-L-glutaminyl-[protein] + acetyl-CoA => an N-terminal Nα-acetyl-L-methionyl-L-glutaminyl-[protein] + CoA + H+  (cytosol)
   Genes: (P_canaliculata_contig6747_20177_1 and P_canaliculata_contig83071_22090_1) or (P_canaliculata_contig6747_20177_1 and P_canaliculata_contig24541_11728_1 and P_canaliculata_contig83071_22090_1)

3. RXN-17852
   an N-terminal-L-methionyl-L-aspartyl-[protein] + acetyl-CoA => an N-terminal-Nα-acetyl-L-methionyl-L-aspartyl-[protein] + CoA + H+  (cytosol)
   Genes: (P_canaliculata_contig6747_20177_1 and P_canaliculata_contig83071_22090_1) or (P_canaliculata_contig6747_20177_1 and P_canaliculata_contig24541_11728_1 and P_canaliculata_contig83071_22090_1)

4. RXN-17853
   an N-terminal-L-methionyl-L-glutamyl-[protein] + acetyl-CoA => an N-terminal Nα-acetyl-L-methionyl-L-glutamyl-[protein] + CoA + H+  (cytosol)
   Genes: (P_canaliculata_contig6747_20177_1 and P_canaliculata_contig24541_11728_1 and P_canaliculata_contig83071_22090_1) or (P_canaliculata_contig6747_20177_1 and P_canaliculata_contig83071_22090_1)

5. RXN-17854
   acetyl-CoA + an N-terminal-L-methionyl-L-leucyl-[protein] => H+ + an N-terminal Nα-acetyl-L-methionyl-L-leucyl-[protein] + CoA  (cytosol)
   Genes: (P_canaliculata_contig7633_21260_1 and P_canaliculata_contig151_6424_1) or (P_canaliculata_contig877_22634_1) or (P_canaliculata_contig82991_22068_1) or (P_canaliculata_contig8_21700_1) or (P_canaliculata_contig7633_21260_1) or (P_canaliculata_contig10657_875_1) or (P_canaliculata_contig141043_5288_1) or (P_canaliculata_contig128_3627_1)

6. RXN-17855
   acetyl-CoA + an N-terminal-L-methionyl-L-isoleucyl-[protein] => an N-terminal Nα-acetyl-L-methionyl-L-isoleucyl-[protein] + CoA + H+  (cytosol)
   Genes: (P_canaliculata_contig7633_21260_1 and P_canaliculata_contig151_6424_1) or (P_canaliculata_contig82991_22068_1) or (P_canaliculata_contig7633_21260_1) or (P_canaliculata_contig141043_5288_1)

7. RXN-17856
   acetyl-CoA + an N-terminal-L-methionyl-L-phenylalanyl-[protein] => an N-terminal Nα-acetyl-L-methionyl-L-phenylalanyl-[protein] + CoA + H+  (cytosol)
   Genes: (P_canaliculata_contig7633_21260_1 and P_canaliculata_contig151_6424_1) or (P_canaliculata_contig877_22634_1) or (P_canaliculata_contig82991_22068_1) or (P_canaliculata_contig8_21700_1) or (P_canaliculata_contig7633_21260_1) or (P_canaliculata_contig10657_875_1) or (P_canaliculata_contig141043_5288_1) or (P_canaliculata_contig128_3627_1)

8. RXN-17857
   acetyl-CoA + an N-terminal-L-methionyl-L-tryptophyl-[protein] => an N-terminal Nα-acetyl-L-methionyl-L-tryptophyl-[protein] + CoA + H+  (cytosol)
   Genes: (P_canaliculata_contig7633_21260_1 and P_canaliculata_contig151_6424_1) or (P_canaliculata_contig82991_22068_1) or (P_canaliculata_contig7633_21260_1) or (P_canaliculata_contig141043_5288_1)

9. RXN-17858
   acetyl-CoA + an N-terminal-L-methionyl-L-tyrosyl-[protein] => an N-terminal Nα-acetyl-L-methionyl-L-tyrosyl-[protein] + CoA + H+  (cytosol)
   Genes: (P_canaliculata_contig82991_22068_1) or (P_canaliculata_contig8_21700_1) or (P_canaliculata_contig7633_21260_1 and P_canaliculata_contig151_6424_1) or (P_canaliculata_contig7633_21260_1) or (P_canaliculata_contig877_22634_1) or (P_canaliculata_contig10657_875_1) or (P_canaliculata_contig141043_5288_1) or (P_canaliculata_contig128_3627_1)

10. RXN-17873
   an N-terminal-L-methionyl-L-alanyl-[protein] + H2O => an N-terminal L-alanyl-[protein] + L-methionine  (cytosol)
   Genes: (P_canaliculata_contig381_15401_1) or (P_canaliculata_contig33308_14316_1) or (P_canaliculata_contig569_18728_1) or (P_canaliculata_contig8491_22291_1) or (P_canaliculata_contig75253_21125_1) or (P_canaliculata_contig8635_22476_1) or (P_canaliculata_contig381_15401_1 and P_canaliculata_contig975_23842_1 and P_canaliculata_contig16500_7944_1) or (P_canaliculata_contig15957_7371_1 and P_canaliculata_contig30181_13570_1 and P_canaliculata_contig8635_22476_1) or (P_canaliculata_contig13847_4941_1) or (P_canaliculata_contig157352_7140_1 and P_canaliculata_contig5_17681_1 and P_canaliculata_contig13841_4932_1) or (P_canaliculata_contig16500_7944_1) or (P_canaliculata_contig13841_4932_1) or (P_canaliculata_contig975_23842_1) or (P_canaliculata_contig4403_16619_1) or (P_canaliculata_contig157352_7140_1 and P_canaliculata_contig5_17681_1) or (P_canaliculata_contig5_17681_1) or (P_canaliculata_contig381_15401_1 and P_canaliculata_contig16500_7944_1) or (P_canaliculata_contig128_3621_1)

11. RXN-17860
   acetyl-CoA + an N-terminal L-alanyl-[protein] => an N-terminal N-acetyl-L-alanyl-[protein] + CoA + H+  (cytosol)
   Genes: (P_canaliculata_contig82991_22068_1) or (P_canaliculata_contig17669_8950_1) or (P_canaliculata_contig239_11509_1 and P_canaliculata_contig17669_8950_1)

12. RXN-17874
   an N-terminal-L-methionyl-L-cysteinyl-[protein] + H2O => an N-terminal L-cysteinyl-[protein] + L-methionine  (cytosol)
   Genes: (P_canaliculata_contig569_18728_1) or (P_canaliculata_contig13847_4941_1) or (P_canaliculata_contig33308_14316_1) or (P_canaliculata_contig8635_22476_1) or (P_canaliculata_contig381_15401_1) or (P_canaliculata_contig8491_22291_1) or (P_canaliculata_contig16500_7944_1) or (P_canaliculata_contig5_17681_1) or (P_canaliculata_contig75253_21125_1) or (P_canaliculata_contig13841_4932_1) or (P_canaliculata_contig128_3621_1) or (P_canaliculata_contig381_15401_1 and P_canaliculata_contig975_23842_1 and P_canaliculata_contig16500_7944_1) or (P_canaliculata_contig15957_7371_1 and P_canaliculata_contig30181_13570_1 and P_canaliculata_contig8635_22476_1) or (P_canaliculata_contig157352_7140_1 and P_canaliculata_contig5_17681_1 and P_canaliculata_contig13841_4932_1) or (P_canaliculata_contig975_23842_1) or (P_canaliculata_contig4403_16619_1) or (P_canaliculata_contig157352_7140_1 and P_canaliculata_contig5_17681_1) or (P_canaliculata_contig381_15401_1 and P_canaliculata_contig16500_7944_1)

13. RXN-17861
   acetyl-CoA + an N-terminal L-cysteinyl-[protein] => an N-terminal Nα-acetyl-L-cysteinyl-[protein] + CoA + H+  (cytosol)
   Genes: (P_canaliculata_contig17669_8950_1) or (P_canaliculata_contig82991_22068_1) or (P_canaliculata_contig239_11509_1 and P_canaliculata_contig17669_8950_1)

14. RXN-17875
   an N-terminal-L-methionyl-glycyl-[protein] + H2O => an N-terminal glycyl-[protein] + L-methionine  (cytosol)
   Genes: (P_canaliculata_contig33308_14316_1) or (P_canaliculata_contig13847_4941_1) or (P_canaliculata_contig8491_22291_1) or (P_canaliculata_contig8635_22476_1) or (P_canaliculata_contig157352_7140_1 and P_canaliculata_contig5_17681_1 and P_canaliculata_contig13841_4932_1) or (P_canaliculata_contig16500_7944_1) or (P_canaliculata_contig75253_21125_1) or (P_canaliculata_contig569_18728_1) or (P_canaliculata_contig13841_4932_1) or (P_canaliculata_contig381_15401_1) or (P_canaliculata_contig381_15401_1 and P_canaliculata_contig16500_7944_1) or (P_canaliculata_contig128_3621_1) or (P_canaliculata_contig381_15401_1 and P_canaliculata_contig975_23842_1 and P_canaliculata_contig16500_7944_1) or (P_canaliculata_contig157352_7140_1 and P_canaliculata_contig5_17681_1) or (P_canaliculata_contig5_17681_1) or (P_canaliculata_contig15957_7371_1 and P_canaliculata_contig30181_13570_1 and P_canaliculata_contig8635_22476_1) or (P_canaliculata_contig975_23842_1) or (P_canaliculata_contig4403_16619_1)

15. RXN-17862
   acetyl-CoA + an N-terminal glycyl-[protein] => an N-terminal Nα-acetyl-glycyl-[protein] + CoA + H+  (cytosol)
   Genes: (P_canaliculata_contig17669_8950_1) or (P_canaliculata_contig82991_22068_1) or (P_canaliculata_contig239_11509_1 and P_canaliculata_contig17669_8950_1)

16. RXN-17876
   an N-terminal-L-methionyl-L-seryl-[protein] + H2O => an N-terminal L-seryl-[protein] + L-methionine  (cytosol)
   Genes: (P_canaliculata_contig569_18728_1) or (P_canaliculata_contig13841_4932_1) or (P_canaliculata_contig33308_14316_1) or (P_canaliculata_contig8635_22476_1) or (P_canaliculata_contig381_15401_1) or (P_canaliculata_contig75253_21125_1) or (P_canaliculata_contig8491_22291_1) or (P_canaliculata_contig13847_4941_1) or (P_canaliculata_contig381_15401_1 and P_canaliculata_contig16500_7944_1) or (P_canaliculata_contig157352_7140_1 and P_canaliculata_contig5_17681_1 and P_canaliculata_contig13841_4932_1) or (P_canaliculata_contig128_3621_1) or (P_canaliculata_contig16500_7944_1) or (P_canaliculata_contig381_15401_1 and P_canaliculata_contig975_23842_1 and P_canaliculata_contig16500_7944_1) or (P_canaliculata_contig157352_7140_1 and P_canaliculata_contig5_17681_1) or (P_canaliculata_contig5_17681_1) or (P_canaliculata_contig15957_7371_1 and P_canaliculata_contig30181_13570_1 and P_canaliculata_contig8635_22476_1) or (P_canaliculata_contig975_23842_1) or (P_canaliculata_contig4403_16619_1)

17. RXN-17863
   acetyl-CoA + an N-terminal L-seryl-[protein] => an N-terminal Nα-acetyl-L-seryl-[protein] + CoA + H+  (cytosol)
   Genes: (P_canaliculata_contig17669_8950_1) or (P_canaliculata_contig82991_22068_1) or (P_canaliculata_contig239_11509_1 and P_canaliculata_contig17669_8950_1)

18. RXN-17877
   an N-terminal-L-methionyl-L-threonyl-[protein] + H2O => an N-terminal L-threonyl-[protein] + L-methionine  (cytosol)
   Genes: (P_canaliculata_contig8491_22291_1) or (P_canaliculata_contig33308_14316_1) or (P_canaliculata_contig569_18728_1) or (P_canaliculata_contig381_15401_1 and P_canaliculata_contig975_23842_1 and P_canaliculata_contig16500_7944_1) or (P_canaliculata_contig15957_7371_1 and P_canaliculata_contig30181_13570_1 and P_canaliculata_contig8635_22476_1) or (P_canaliculata_contig381_15401_1) or (P_canaliculata_contig13847_4941_1) or (P_canaliculata_contig157352_7140_1 and P_canaliculata_contig5_17681_1 and P_canaliculata_contig13841_4932_1) or (P_canaliculata_contig16500_7944_1) or (P_canaliculata_contig75253_21125_1) or (P_canaliculata_contig8635_22476_1) or (P_canaliculata_contig13841_4932_1) or (P_canaliculata_contig975_23842_1) or (P_canaliculata_contig4403_16619_1) or (P_canaliculata_contig157352_7140_1 and P_canaliculata_contig5_17681_1) or (P_canaliculata_contig5_17681_1) or (P_canaliculata_contig381_15401_1 and P_canaliculata_contig16500_7944_1) or (P_canaliculata_contig128_3621_1)

19. RXN-17864
   acetyl-CoA + an N-terminal L-threonyl-[protein] => an N-terminal Nα-acetyl-L-threonyl-[protein] + CoA + H+  (cytosol)
   Genes: (P_canaliculata_contig17669_8950_1) or (P_canaliculata_contig82991_22068_1) or (P_canaliculata_contig239_11509_1 and P_canaliculata_contig17669_8950_1)

20. RXN-17878
   an N-terminal-L-methionyl-L-valyl-[protein] + H2O => an N-terminal L-valyl-[protein] + L-methionine  (cytosol)
   Genes: (P_canaliculata_contig33308_14316_1) or (P_canaliculata_contig13847_4941_1) or (P_canaliculata_contig8491_22291_1) or (P_canaliculata_contig8635_22476_1) or (P_canaliculata_contig157352_7140_1 and P_canaliculata_contig5_17681_1 and P_canaliculata_contig13841_4932_1) or (P_canaliculata_contig16500_7944_1) or (P_canaliculata_contig75253_21125_1) or (P_canaliculata_contig569_18728_1) or (P_canaliculata_contig13841_4932_1) or (P_canaliculata_contig381_15401_1) or (P_canaliculata_contig381_15401_1 and P_canaliculata_contig16500_7944_1) or (P_canaliculata_contig381_15401_1 and P_canaliculata_contig975_23842_1 and P_canaliculata_contig16500_7944_1) or (P_canaliculata_contig128_3621_1) or (P_canaliculata_contig157352_7140_1 and P_canaliculata_contig5_17681_1) or (P_canaliculata_contig5_17681_1) or (P_canaliculata_contig15957_7371_1 and P_canaliculata_contig30181_13570_1 and P_canaliculata_contig8635_22476_1) or (P_canaliculata_contig975_23842_1) or (P_canaliculata_contig4403_16619_1)

21. RXN-17859
   acetyl-CoA + an N-terminal L-valyl-[protein] => an N-terminal Nα-acetyl-L-valyl-[protein] + CoA + H+  (cytosol)
   Genes: (P_canaliculata_contig17669_8950_1) or (P_canaliculata_contig82991_22068_1) or (P_canaliculata_contig239_11509_1 and P_canaliculata_contig17669_8950_1)

Genes: P_canaliculata_contig6747_20177_1, P_canaliculata_contig83071_22090_1, P_canaliculata_contig24541_11728_1, P_canaliculata_contig7633_21260_1, P_canaliculata_contig151_6424_1, P_canaliculata_contig877_22634_1, P_canaliculata_contig82991_22068_1, P_canaliculata_contig8_21700_1, P_canaliculata_contig10657_875_1, P_canaliculata_contig141043_5288_1, P_canaliculata_contig128_3627_1, P_canaliculata_contig17669_8950_1, P_canaliculata_contig239_11509_1, P_canaliculata_contig381_15401_1, P_canaliculata_contig33308_14316_1, P_canaliculata_contig569_18728_1, P_canaliculata_contig8491_22291_1, P_canaliculata_contig75253_21125_1, P_canaliculata_contig8635_22476_1, P_canaliculata_contig975_23842_1, P_canaliculata_contig16500_7944_1, P_canaliculata_contig15957_7371_1, P_canaliculata_contig30181_13570_1, P_canaliculata_contig13847_4941_1, P_canaliculata_contig157352_7140_1, P_canaliculata_contig5_17681_1, P_canaliculata_contig13841_4932_1, P_canaliculata_contig4403_16619_1, P_canaliculata_contig128_3621_1

Subsystem: Ac/N-end rule pathway